# Tyrosine metabolism - Pantoea piersonii
KEGG pathway kpie00350
Organism: Pantoea piersonii (Prokaryotes > Bacteria > Enterobacteria > Pantoea)
Projected from a reference pathway through KEGG orthologs, so not all of it need apply to this organism.
Class: Metabolism > Amino acid metabolism

## Reactions
  L-Tyrosine <=> 3-(4-Hydroxyphenyl)pyruvate. L-Tyrosine + 2-Oxoglutarate <=> 3-(4-Hydroxyphenyl)pyruvate + L-Glutamate (R00734, EC 2.6.1.1, 2.6.1.57, 2.6.1.9). Catalysed by aspartate aminotransferase: N5580_11460; histidinol-phosphate aminotransferase: hisC (N5580_06265); aromatic-amino-acid transaminase: N5580_16835.
  Succinate semialdehyde => Succinate. Succinate semialdehyde + NAD+ + H2O <=> Succinate + NADH + H+ (R00713, EC 1.2.1.16). Catalysed by succinate-semialdehyde dehydrogenase / glutarate-semialdehyde dehydrogenase: N5580_01840, N5580_06545, N5580_08340, N5580_11250.
  Succinate semialdehyde => Succinate. Succinate semialdehyde + NADP+ + H2O <=> Succinate + NADPH + H+ (R00714, EC 1.2.1.16, 1.2.1.79). Catalysed by succinate-semialdehyde dehydrogenase / glutarate-semialdehyde dehydrogenase: N5580_01840, N5580_06545, N5580_08340, N5580_11250.
  (R)-3-(4-Hydroxyphenyl)lactate <=> 3-(4-Hydroxyphenyl)pyruvate. (R)-3-(4-Hydroxyphenyl)lactate + NAD+ <=> 3-(4-Hydroxyphenyl)pyruvate + NADH + H+ (R03337, EC 1.1.1.237). Catalysed by hydroxycarboxylate dehydrogenase B: N5580_12825.
  (R)-3-(4-Hydroxyphenyl)lactate <=> 3-(4-Hydroxyphenyl)pyruvate. (R)-3-(4-Hydroxyphenyl)lactate + NADP+ <=> 3-(4-Hydroxyphenyl)pyruvate + NADPH + H+ (R03339, EC 1.1.1.237). Catalysed by hydroxycarboxylate dehydrogenase B: N5580_12825.
  3,4-Dihydroxyphenylethyleneglycol <=> 3,4-Dihydroxymandelaldehyde. 3,4-Dihydroxyphenylethyleneglycol + NAD+ <=> 3,4-Dihydroxymandelaldehyde + NADH + H+ (R04880, EC 1.1.1.1). Catalysed by S-(hydroxymethyl)glutathione dehydrogenase / alcohol dehydrogenase: N5580_05795; acetaldehyde dehydrogenase / alcohol dehydrogenase: adhE (N5580_07855); alcohol dehydrogenase, propanol-preferring: adhP (N5580_13745).
